A KEGG organism pathway
Organism: Lysinibacillus capsici (Prokaryotes > Bacteria > Bacilli > Lysinibacillus)
Projected from a reference pathway through KEGG orthologs, so not all of it need apply to this organism.

## Reactions
* Ammonia => L-Glutamine. ATP + L-Glutamate + Ammonia <=> ADP + Orthophosphate + L-Glutamine (R00253, EC 6.3.1.2). Catalysed by glutamine synthetase: glnA (ICJ70_18145), glnA (ICJ70_18580).
* L-Glutamate <=> Ammonia. L-Glutamate + NAD+ + H2O <=> 2-Oxoglutarate + Ammonia + NADH + H+ (R00243, EC 1.4.1.2). Catalysed by glutamate dehydrogenase: ICJ70_06085.
* L-Glutamate <=> Ammonia. L-Glutamate + NADP+ + H2O <=> 2-Oxoglutarate + Ammonia + NADPH + H+ (R00248, EC 1.4.1.4). Catalysed by glutamate dehydrogenase (NADP+): gdhA (ICJ70_16575).
* CO2 => HCO3-. HCO3- + H+ <=> CO2 + H2O (R10092, EC 4.2.1.1). Catalysed by carbonic anhydrase: ICJ70_04170.
* 2-Nitropropane => Nitrite. Ethylnitronate + Oxygen + Reduced FMN <=> Acetaldehyde + Nitrite + FMN + H2O (R00025, EC 1.13.12.16). Catalysed by nitronate monooxygenase: ICJ70_09450.
* Formamide => Ammonia + Formate. Formamide + H2O <=> Formate + Ammonia (R00524, EC 3.5.1.49). Catalysed by formamidase: ICJ70_23535.

The pathway described above: Nitrogen metabolism - Lysinibacillus capsici
KEGG pathway lcap00910
Class: Metabolism > Energy metabolism
